Glycerophospholipid metabolism in Halodesulfovibrio aestuarii DSM 10141
Subsystem of EMBL GEMs Halodesulfovibrio aestuarii DSM 10141, a genome-scale metabolic model of Halodesulfovibrio aestuarii DSM 10141. It holds 131 reactions and 15 genes.
The model file names no subsystems; reactions are grouped by the subsystem or pathway that their identifiers have in BiGG, VMH, KEGG or MetaCyc, so a group may be only a fragment of its pathway.

reaction | equation | compartment | EC | gene rule | PMID
ACPPAT120: Acyl-(acyl carrier protein):phosphate acyltransferase (C12:0) | Dodecanoyl-ACP (n-C12:0ACP) + H+ + Phosphate → Acyl carrier protein + Dodecanoly-phosphate (n-C12:0) | cytosol | - | WP_020001269.1 | -
APG3PAT120: Acyl-phosphate:glycerol-3-phosphate acyltransferase (C12:0) | Dodecanoly-phosphate (n-C12:0) + Glycerol 3-phosphate → 1-dodecanoyl-sn-glycerol 3-phosphate + H+ + Phosphate | cytosol | - | WP_020000925.1 | -
AGPAT120: 1-tetradecanoyl-sn-glycerol 3-phosphate O-acyltransferase (n-C12:0) | 1-dodecanoyl-sn-glycerol 3-phosphate + Dodecanoyl-ACP (n-C12:0ACP) → Acyl carrier protein + 1,2-didodecanoyl-sn-glycerol 3-phosphate | cytosol | 2.3.1.51 | WP_051177149.1 | -
DASYN120: CDP-diacylglycerol synthetase (n-C12:0) | CTP + H+ + 1,2-didodecanoyl-sn-glycerol 3-phosphate → CDP-1,2-didodecanoylglycerol + Diphosphate | cytosol | 2.7.7.41 | WP_027361435.1 or WP_027361732.1 | -
PGSA120: Phosphatidylglycerol synthase (n-C12:0) | CDP-1,2-didodecanoylglycerol + Glycerol 3-phosphate → CMP + H+ + Phosphatidylglycerophosphate (didodecanoyl, n-C12:0) | cytosol | 2.7.8.5 | WP_020001780.1 | -
PGPP120: Phosphatidylglycerol phosphate phosphatase (n-C14:0) | H2O + Phosphatidylglycerophosphate (didodecanoyl, n-C12:0) → Phosphatidylglycerol (didodecanoyl, n-C12:0) + Phosphate | cytosol | 3.1.3.27 | WP_019999598.1 | -
PSSA120: Phosphatidylserine syntase (n-C12:0) | CDP-1,2-didodecanoylglycerol + L-Serine → CMP + H+ + Phosphatidylserine (didodecanoyl, n-C12:0) | cytosol | 2.7.8.8 | WP_020000845.1 | -
PSD120: Phosphatidylserine decarboxylase (n-C12:0) | H+ + Phosphatidylserine (didodecanoyl, n-C12:0) → CO2 + Phosphatidylethanolamine (didodecanoyl, n-C12:0) | cytosol | 4.1.1.65 | WP_026364709.1 | -
PAPA120: Phosphatidate phosphatase (n-C12:0) | H2O + 1,2-didodecanoyl-sn-glycerol 3-phosphate → 1,2-Diacyl-sn-glycerol (didodecanoyl, n-C12:0) + Phosphate | cytosol | - | - | -
DAGK120: Diacylglycerol kinase (n-C12:0) | 1,2-Diacyl-sn-glycerol (didodecanoyl, n-C12:0) + ATP → ADP + H+ + 1,2-didodecanoyl-sn-glycerol 3-phosphate | cytosol | - | WP_071161801.1 | -
ACPPAT140: Acyl-(acyl carrier protein):phosphate acyltransferase (C14:0) | H+ + Myristoyl-ACP (n-C14:0ACP) + Phosphate → Acyl carrier protein + Tetradecanoyl-phosphate (n-C14:0) | cytosol | - | WP_020001269.1 | -
APG3PAT140: Acyl-phosphate:glycerol-3-phosphate acyltransferase (C14:0) | Glycerol 3-phosphate + Tetradecanoyl-phosphate (n-C14:0) → 1-tetradecanoyl-sn-glycerol 3-phosphate + H+ + Phosphate | cytosol | - | WP_020000925.1 | -
AGPAT140: 1-tetradecanoyl-sn-glycerol 3-phosphate O-acyltransferase (n-C14:0) | 1-tetradecanoyl-sn-glycerol 3-phosphate + Myristoyl-ACP (n-C14:0ACP) → Acyl carrier protein + 1,2-ditetradecanoyl-sn-glycerol 3-phosphate | cytosol | 2.3.1.51 | WP_051177149.1 | -
DASYN140: CDP-diacylglycerol synthetase (n-C14:0) | CTP + H+ + 1,2-ditetradecanoyl-sn-glycerol 3-phosphate → CDP-1,2-ditetradecanoylglycerol + Diphosphate | cytosol | 2.7.7.41 | WP_027361435.1 or WP_027361732.1 | -
PGSA140: Phosphatidylglycerol synthase (n-C14:0) | CDP-1,2-ditetradecanoylglycerol + Glycerol 3-phosphate → CMP + H+ + Phosphatidylglycerophosphate (ditetradecanoyl, n-C14:0) | cytosol | - | WP_020001780.1 | -
PGPP140: Phosphatidylglycerol phosphate phosphatase (n-C14:0) | H2O + Phosphatidylglycerophosphate (ditetradecanoyl, n-C14:0) → Phosphatidylglycerol (ditetradecanoyl, n-C14:0) + Phosphate | cytosol | - | WP_019999598.1 | -
PSSA140: Phosphatidylserine syntase (n-C14:0) | CDP-1,2-ditetradecanoylglycerol + L-Serine → CMP + H+ + Phosphatidylserine (ditetradecanoyl, n-C14:0) | cytosol | - | WP_020000845.1 | -
PSD140: Phosphatidylserine decarboxylase (n-C14:0) | H+ + Phosphatidylserine (ditetradecanoyl, n-C14:0) → CO2 + Phosphatidylethanolamine (ditetradecanoyl, n-C14:0) | cytosol | - | WP_026364709.1 | -
PAPA140: Phosphatidate phosphatase (n-C14:0) | H2O + 1,2-ditetradecanoyl-sn-glycerol 3-phosphate → 1,2-Diacyl-sn-glycerol (ditetradecanoyl, n-C14:0) + Phosphate | cytosol | - | - | -
DAGK140: Diacylglycerol kinase (n-C14:0) | 1,2-Diacyl-sn-glycerol (ditetradecanoyl, n-C14:0) + ATP → ADP + H+ + 1,2-ditetradecanoyl-sn-glycerol 3-phosphate | cytosol | - | WP_071161801.1 | -
ACPPAT141: Acyl-(acyl carrier protein):phosphate acyltransferase (C14:1) | H+ + Phosphate + Cis-tetradec-7-enoyl-[acyl-carrier protein] (n-C14:1) → Acyl carrier protein + Tetradecanoyl-phosphate (n-C14:1) | cytosol | - | WP_020001269.1 | -
APG3PAT141: Acyl-phosphate:glycerol-3-phosphate acyltransferase (C14:1) | Glycerol 3-phosphate + Tetradecanoyl-phosphate (n-C14:1) → 1-tetradec-7-enoyl-sn-glycerol 3-phosphate + H+ + Phosphate | cytosol | - | WP_020000925.1 | -
AGPAT141: 1-tetradec-7-enoyl-sn-glycerol 3-phosphate O-acyltransferase (n-C14:1) | 1-tetradec-7-enoyl-sn-glycerol 3-phosphate + Cis-tetradec-7-enoyl-[acyl-carrier protein] (n-C14:1) → Acyl carrier protein + 1,2-ditetradec-7-enoyl-sn-glycerol 3-phosphate | cytosol | 2.3.1.51 | WP_051177149.1 | -
DASYN141: CDP-diacylglycerol synthetase (n-C14:1) | CTP + H+ + 1,2-ditetradec-7-enoyl-sn-glycerol 3-phosphate → CDP-1,2-ditetradec-7-enoylglycerol + Diphosphate | cytosol | 2.7.7.41 | WP_027361732.1 | -
PGSA141: Phosphatidylglycerol synthase (n-C14:1) | CDP-1,2-ditetradec-7-enoylglycerol + Glycerol 3-phosphate → CMP + H+ + Phosphatidylglycerophosphate (ditetradec-7-enoyl, n-C14:1) | cytosol | - | WP_020001780.1 | -
PGPP141: Phosphatidylglycerol phosphate phosphatase (n-C14:1) | H2O + Phosphatidylglycerophosphate (ditetradec-7-enoyl, n-C14:1) → Phosphatidylglycerol (ditetradec-7-enoyl, n-C14:1) + Phosphate | cytosol | - | WP_019999598.1 | -
PSSA141: Phosphatidylserine syntase (n-C14:1) | CDP-1,2-ditetradec-7-enoylglycerol + L-Serine → CMP + H+ + Phosphatidylserine (ditetradec-7-enoyl, n-C14:1) | cytosol | - | WP_020000845.1 | -
PSD141: Phosphatidylserine decarboxylase (n-C14:1) | H+ + Phosphatidylserine (ditetradec-7-enoyl, n-C14:1) → CO2 + Phosphatidylethanolamine (ditetradec-7-enoyl, n-C14:1) | cytosol | - | WP_026364709.1 | -
ACPPAT160: Acyl-(acyl carrier protein):phosphate acyltransferase (C16:0) | H+ + Palmitoyl-ACP (n-C16:0ACP) + Phosphate → Acyl carrier protein + Hexadecanoyl-phosphate (n-C16:0) | cytosol | - | WP_020001269.1 | -
APG3PAT160: Acyl-phosphate:glycerol-3-phosphate acyltransferase (C16:0) | Glycerol 3-phosphate + Hexadecanoyl-phosphate (n-C16:0) → 1-hexadecanoyl-sn-glycerol 3-phosphate + H+ + Phosphate | cytosol | - | WP_020000925.1 | -
AGPAT160: 1-hexadecanoyl-sn-glycerol 3-phosphate O-acyltransferase (n-C16:0) | 1-hexadecanoyl-sn-glycerol 3-phosphate + Palmitoyl-ACP (n-C16:0ACP) → Acyl carrier protein + 1,2-dihexadecanoyl-sn-glycerol 3-phosphate | cytosol | 2.3.1.51 | WP_051177149.1 | -
DASYN160: CDP-diacylglycerol synthetase (n-C16:0) | CTP + H+ + 1,2-dihexadecanoyl-sn-glycerol 3-phosphate → CDP-1,2-dihexadecanoylglycerol + Diphosphate | cytosol | 2.7.7.41 | WP_027361435.1 or WP_027361732.1 | -
PGSA160: Phosphatidylglycerol synthase (n-C16:0) | CDP-1,2-dihexadecanoylglycerol + Glycerol 3-phosphate → CMP + H+ + Phosphatidylglycerophosphate (dihexadecanoyl, n-C16:0) | cytosol | 2.7.8.5 | WP_020001780.1 | -
PGPP160: Phosphatidylglycerol phosphate phosphatase (n-C16:0) | H2O + Phosphatidylglycerophosphate (dihexadecanoyl, n-C16:0) → Phosphatidylglycerol (dihexadecanoyl, n-C16:0) + Phosphate | cytosol | 3.1.3.27 | WP_019999598.1 | -
PSSA160: Phosphatidylserine syntase (n-C16:0) | CDP-1,2-dihexadecanoylglycerol + L-Serine → CMP + H+ + Phosphatidylserine (dihexadecanoyl, n-C16:0) | cytosol | 2.7.8.8 | WP_020000845.1 | -
PSD160: Phosphatidylserine decarboxylase (n-C16:0) | H+ + Phosphatidylserine (dihexadecanoyl, n-C16:0) → CO2 + Phosphatidylethanolamine (dihexadecanoyl, n-C16:0) | cytosol | 4.1.1.65 | WP_026364709.1 | -
PAPA160: Phosphatidate phosphatase (n-C16:0) | H2O + 1,2-dihexadecanoyl-sn-glycerol 3-phosphate → 1,2-Diacyl-sn-glycerol (dihexadecanoyl, n-C16:0) + Phosphate | cytosol | 3.1.3.4 | - | -
DAGK160: Diacylglycerol kinase (n-C16:0) | 1,2-Diacyl-sn-glycerol (dihexadecanoyl, n-C16:0) + ATP → ADP + H+ + 1,2-dihexadecanoyl-sn-glycerol 3-phosphate | cytosol | 2.7.1.107 | WP_071161801.1 | -
ACPPAT161: Acyl-(acyl carrier protein):phosphate acyltransferase (C16:1) | H+ + Cis-hexadec-9-enoyl-[acyl-carrier protein] (n-C16:1) + Phosphate → Acyl carrier protein + Hexadecanoyl-phosphate (n-C16:1) | cytosol | - | WP_020001269.1 | -
APG3PAT161: Acyl-phosphate:glycerol-3-phosphate acyltransferase (C16:1) | Glycerol 3-phosphate + Hexadecanoyl-phosphate (n-C16:1) → 1-hexadec-9-enoyl-sn-glycerol 3-phosphate + H+ + Phosphate | cytosol | - | WP_020000925.1 | -
AGPAT161: 1-hexadec-7-enoyl-sn-glycerol 3-phosphate O-acyltransferase (n-C16:1) | 1-hexadec-9-enoyl-sn-glycerol 3-phosphate + Cis-hexadec-9-enoyl-[acyl-carrier protein] (n-C16:1) → Acyl carrier protein + 1,2-dihexadec-9-enoyl-sn-glycerol 3-phosphate | cytosol | 2.3.1.51 | WP_051177149.1 | -
DASYN161: CDP-diacylglycerol synthetase (n-C16:1) | CTP + H+ + 1,2-dihexadec-9-enoyl-sn-glycerol 3-phosphate → CDP-1,2-dihexadec-9-enoylglycerol + Diphosphate | cytosol | 2.7.7.41 | WP_027361435.1 or WP_027361732.1 | -
PGSA161: Phosphatidylglycerol synthase (n-C16:1) | CDP-1,2-dihexadec-9-enoylglycerol + Glycerol 3-phosphate → CMP + H+ + Phosphatidylglycerophosphate (dihexadec-9-enoyl, n-C16:1) | cytosol | 2.7.8.5 | WP_020001780.1 | -
PGPP161: Phosphatidylglycerol phosphate phosphatase (n-C16:1) | H2O + Phosphatidylglycerophosphate (dihexadec-9-enoyl, n-C16:1) → Phosphatidylglycerol (dihexadec-9-enoyl, n-C16:1) + Phosphate | cytosol | 3.1.3.27 | WP_019999598.1 | -
PSSA161: Phosphatidylserine syntase (n-C16:1) | CDP-1,2-dihexadec-9-enoylglycerol + L-Serine → CMP + H+ + Phosphatidylserine (dihexadec-9-enoyl, n-C16:1) | cytosol | 2.7.8.8 | WP_020000845.1 | -
PSD161: Phosphatidylserine decarboxylase (n-C16:1) | H+ + Phosphatidylserine (dihexadec-9-enoyl, n-C16:1) → CO2 + Phosphatidylethanolamine (dihexadec-9enoyl, n-C16:1) | cytosol | 4.1.1.65 | WP_026364709.1 | -
ACPPAT180: Acyl-(acyl carrier protein):phosphate acyltransferase (C18:0) | H+ + Octadecanoyl-ACP (n-C18:0ACP) + Phosphate → Acyl carrier protein + Octadecanoyl-phosphate (n-C18:0) | cytosol | - | WP_020001269.1 | -
APG3PAT180: Acyl-phosphate:glycerol-3-phosphate acyltransferase (C18:0) | Glycerol 3-phosphate + Octadecanoyl-phosphate (n-C18:0) → 1-octadecanoyl-sn-glycerol 3-phosphate + H+ + Phosphate | cytosol | - | WP_020000925.1 | -
AGPAT180: 1-octadecanoyl-sn-glycerol 3-phosphate O-acyltransferase (n-C18:0) | 1-octadecanoyl-sn-glycerol 3-phosphate + Octadecanoyl-ACP (n-C18:0ACP) → Acyl carrier protein + 1,2-dioctadecanoyl-sn-glycerol 3-phosphate | cytosol | 2.3.1.51 | WP_051177149.1 | -
DASYN180: CDP-diacylglycerol synthetase (n-C18:0) | CTP + H+ + 1,2-dioctadecanoyl-sn-glycerol 3-phosphate → CDP-1,2-dioctadecanoylglycerol + Diphosphate | cytosol | 2.7.7.41 | WP_027361435.1 or WP_027361732.1 | -
PGSA180: Phosphatidylglycerol synthase (n-C18:0) | CDP-1,2-dioctadecanoylglycerol + Glycerol 3-phosphate → CMP + H+ + Phosphatidylglycerophosphate (dioctadecanoyl, n-C18:0) | cytosol | 2.7.8.5 | WP_020001780.1 | -
PGPP180: Phosphatidylglycerol phosphate phosphatase (n-C18:0) | H2O + Phosphatidylglycerophosphate (dioctadecanoyl, n-C18:0) → Phosphatidylglycerol (dioctadecanoyl, n-C18:0) + Phosphate | cytosol | 3.1.3.27 | WP_019999598.1 | -
PSSA180: Phosphatidylserine syntase (n-C18:0) | CDP-1,2-dioctadecanoylglycerol + L-Serine → CMP + H+ + Phosphatidylserine (dioctadecanoyl, n-C18:0) | cytosol | 2.7.8.8 | WP_020000845.1 | -
PSD180: Phosphatidylserine decarboxylase (n-C18:0) | H+ + Phosphatidylserine (dioctadecanoyl, n-C18:0) → CO2 + Phosphatidylethanolamine (dioctadecanoyl, n-C18:0) | cytosol | 4.1.1.65 | WP_026364709.1 | -
PAPA180: Phosphatidate phosphatase (n-C18:0) | H2O + 1,2-dioctadecanoyl-sn-glycerol 3-phosphate → 1,2-Diacyl-sn-glycerol (dioctadecanoyl, n-C18:0) + Phosphate | cytosol | - | - | -
DAGK180: Diacylglycerol kinase (n-C18:0) | 1,2-Diacyl-sn-glycerol (dioctadecanoyl, n-C18:0) + ATP → ADP + H+ + 1,2-dioctadecanoyl-sn-glycerol 3-phosphate | cytosol | - | WP_071161801.1 | -
ACPPAT181: Acyl-(acyl carrier protein):phosphate acyltransferase (C18:1) | H+ + Cis-octadec-11-enoyl-[acyl-carrier protein] (n-C18:1) + Phosphate → Acyl carrier protein + Octadecanoyl-phosphate (n-C18:1) | cytosol | - | WP_020001269.1 | -
APG3PAT181: Acyl-phosphate:glycerol-3-phosphate acyltransferase (C18:1) | Glycerol 3-phosphate + Octadecanoyl-phosphate (n-C18:1) → 1-octadec-11-enoyl-sn-glycerol 3-phosphate + H+ + Phosphate | cytosol | - | WP_020000925.1 | -
AGPAT181: 1-octadec-7-enoyl-sn-glycerol 3-phosphate O-acyltransferase (n-C18:1) | 1-octadec-11-enoyl-sn-glycerol 3-phosphate + Cis-octadec-11-enoyl-[acyl-carrier protein] (n-C18:1) → Acyl carrier protein + 1,2-dioctadec-11-enoyl-sn-glycerol 3-phosphate | cytosol | 2.3.1.51 | WP_051177149.1 | -
DASYN181: CDP-diacylglycerol synthetase (n-C18:1) | CTP + H+ + 1,2-dioctadec-11-enoyl-sn-glycerol 3-phosphate → CDP-1,2-dioctadec-11-enoylglycerol + Diphosphate | cytosol | 2.7.7.41 | WP_027361435.1 or WP_027361732.1 | -
PGSA181: Phosphatidylglycerol synthase (n-C18:1) | CDP-1,2-dioctadec-11-enoylglycerol + Glycerol 3-phosphate → CMP + H+ + Phosphatidylglycerophosphate (dioctadec-11-enoyl, n-C18:1) | cytosol | 2.7.8.5 | WP_020001780.1 | -
PGPP181: Phosphatidylglycerol phosphate phosphatase (n-C18:1) | H2O + Phosphatidylglycerophosphate (dioctadec-11-enoyl, n-C18:1) → Phosphatidylglycerol (dioctadec-11-enoyl, n-C18:1) + Phosphate | cytosol | 3.1.3.27 | WP_019999598.1 | -
PSSA181: Phosphatidylserine syntase (n-C18:1) | CDP-1,2-dioctadec-11-enoylglycerol + L-Serine → CMP + H+ + Phosphatidylserine (dioctadec-11-enoyl, n-C18:1) | cytosol | 2.7.8.8 | WP_020000845.1 | -
PSD181: Phosphatidylserine decarboxylase (n-C18:1) | H+ + Phosphatidylserine (dioctadec-11-enoyl, n-C18:1) → CO2 + Phosphatidylethanolamine (dioctadec-11-enoyl, n-C18:1) | cytosol | 4.1.1.65 | WP_026364709.1 | -
DAGK161: Diacylglycerol kinase (n-C16:1) | 1,2-Diacyl-sn-glycerol (dihexadec-9-enoyl, n-C16:1) + ATP → ADP + H+ + 1,2-dihexadec-9-enoyl-sn-glycerol 3-phosphate | cytosol | - | WP_071161801.1 | -
GPDDA1: Glycerophosphodiester phosphodiesterase (Glycerophosphocholine) | Sn-Glycero-3-phosphocholine + H2O → Choline + Glycerol 3-phosphate + H+ | cytosol | 3.1.4.46 | WP_020000574.1 or WP_051177144.1 | -
G3PD1: Glycerol-3-phosphate dehydrogenase (NAD) | Glycerol 3-phosphate + Nicotinamide adenine dinucleotide ⇌ Dihydroxyacetone phosphate + H+ + Nicotinamide adenine dinucleotide - reduced | cytosol | 1.1.1.94 | WP_020000993.1 | -
G3PD2_1: Glycerol-3-phosphate dehydrogenase (NADP) | Dihydroxyacetone phosphate + H+ + Nicotinamide adenine dinucleotide phosphate - reduced → Glycerol 3-phosphate + Nicotinamide adenine dinucleotide phosphate | cytosol | 1.1.1.94 | WP_020000993.1 | -
GPDDA1pp: Glycerophosphodiester phosphodiesterase (Glycerophosphocholine) | Sn-Glycero-3-phosphocholine + H2O → Choline + Glycerol 3-phosphate + H+ | periplasm | 3.1.4.46 | WP_020000574.1 | -
GPDDA2: Glycerophosphodiester phosphodiesterase (Glycerophosphoethanolamine) | Sn-Glycero-3-phosphoethanolamine + H2O → Ethanolamine + Glycerol 3-phosphate + H+ | cytosol | 3.1.4.46 | WP_020000574.1 or WP_051177144.1 | -
GPDDA3: Glycerophosphodiester phosphodiesterase (Glycerophosphoserine) | Glycerophosphoserine + H2O → Glycerol 3-phosphate + H+ + L-Serine | cytosol | 3.1.4.46 | WP_020000574.1 or WP_051177144.1 | -
GPDDA3pp: Glycerophosphodiester phosphodiesterase (Glycerophosphoserine) | Glycerophosphoserine + H2O → Glycerol 3-phosphate + H+ + L-Serine | periplasm | 3.1.4.46 | WP_020000574.1 | -
GPDDA4: Glycerophosphodiester phosphodiesterase (Glycerophosphoglycerol) | Glycerophosphoglycerol + H2O → Glycerol + Glycerol 3-phosphate + H+ | cytosol | 3.1.4.46 | WP_020000574.1 or WP_051177144.1 | -
GPDDA5: Glycerophosphodiester phosphodiesterase (Glycerophosphoinositol) | Sn-Glycero-3-phospho-1-inositol + H2O → Glycerol 3-phosphate + H+ + Myo-Inositol | cytosol | 3.1.4.44 | WP_020000574.1 or WP_051177144.1 | -
GPDDA5pp: Glycerophosphodiester phosphodiesterase (Glycerophosphoinositol) | Sn-Glycero-3-phospho-1-inositol + H2O → Glycerol 3-phosphate + H+ + Myo-Inositol | periplasm | 3.1.4.44 | WP_020000574.1 | -
PGPP120pp: Phosphatidylglycerol phosphate phosphatase (periplasm, n-C14:0) | H2O + Phosphatidylglycerophosphate (didodecanoyl, n-C12:0) → Phosphatidylglycerol (didodecanoyl, n-C12:0) + Phosphate | periplasm | 3.1.3.27 | WP_019999598.1 | -
CLPNS120pp: Cardiolipin synthase (periplasmic, n-C12:0) | 2 Phosphatidylglycerol (didodecanoyl, n-C12:0) ⇌ Cardiolipin (tetradodecanoyl, n-C12:0) + Glycerol | periplasm | - | WP_027361505.1 | -
CLPNH120pp: Cardiolipin hydrolase (periplasm, n-C12:0) | Cardiolipin (tetradodecanoyl, n-C12:0) + H2O → H+ + 1,2-didodecanoyl-sn-glycerol 3-phosphate + Phosphatidylglycerol (didodecanoyl, n-C12:0) | periplasm | - | - | -
PLIPA2A120pp: Phospholipase A2 (phosphatidate, n-C12:0) (periplasm) | H2O + 1,2-didodecanoyl-sn-glycerol 3-phosphate → 1-dodecanoyl-sn-glycerol 3-phosphate + Dodecanoate (n-C12:0) + H+ | periplasm | 3.1.1.4 | - | -
LPLIPAL1A120pp: Lysophospholipase L1 (2-acylglycerophosphotidate, n-C12:0) (periplasm) | 1-dodecanoyl-sn-glycerol 3-phosphate + H2O → Dodecanoate (n-C12:0) + Glycerol 3-phosphate + H+ | periplasm | 3.1.1.5 | WP_081662895.1 | -
CLPNS140pp: Cardiolipin synthase (periplasmic, n-C14:0) | 2 Phosphatidylglycerol (ditetradecanoyl, n-C14:0) ⇌ Cardiolipin (tetratetradecanoyl, n-C14:0) + Glycerol | periplasm | - | WP_027361505.1 | -
CLPNH140pp: Cardiolipin hydrolase (periplasm, n-C14:0) | Cardiolipin (tetratetradecanoyl, n-C14:0) + H2O → H+ + 1,2-ditetradecanoyl-sn-glycerol 3-phosphate + Phosphatidylglycerol (ditetradecanoyl, n-C14:0) | periplasm | - | - | -
PLIPA2A140pp: Phospholipase A2 (phosphatidate, n-C14:0) (periplasm) | H2O + 1,2-ditetradecanoyl-sn-glycerol 3-phosphate → 1-tetradecanoyl-sn-glycerol 3-phosphate + H+ + Tetradecanoate (n-C14:0) | periplasm | 3.1.1.4 | - | -
LPLIPAL1A140pp: Lysophospholipase L1 (2-acylglycerophosphotidate, n-C14:0) (periplasm) | 1-tetradecanoyl-sn-glycerol 3-phosphate + H2O → Glycerol 3-phosphate + H+ + Tetradecanoate (n-C14:0) | periplasm | 3.1.1.5 | WP_081662895.1 | -
PLIPA2G140pp: Phospholipase A2 (phosphatidylglycerol, n-C14:0) (periplasm) | H2O + Phosphatidylglycerol (ditetradecanoyl, n-C14:0) → 1-Acyl-sn-glycero-3-phosphoglycerol (n-C14:0) + H+ + Tetradecanoate (n-C14:0) | periplasm | - | - | -
LPLIPAL1G140pp: Lysophospholipase L1 (2-acylglycerophosphoglycerol, n-C14:0) (periplasm) | 1-Acyl-sn-glycero-3-phosphoglycerol (n-C14:0) + H2O → Glycerophosphoglycerol + H+ + Tetradecanoate (n-C14:0) | periplasm | - | WP_081662895.1 | -
GPDDA4pp: Glycerophosphodiester phosphodiesterase (Glycerophosphoglycerol) | Glycerophosphoglycerol + H2O → Glycerol + Glycerol 3-phosphate + H+ | periplasm | 3.1.4.46 | WP_020000574.1 | -
CLPNS141pp: Cardiolipin synthase (periplasmic, n-C14:1) | 2 Phosphatidylglycerol (ditetradec-7-enoyl, n-C14:1) ⇌ Cardiolipin (tetratetradec-7-enoyl, n-C14:1) + Glycerol | periplasm | - | WP_027361505.1 | -
CLPNH141pp: Cardiolipin hydrolase (periplasm, n-C14:1) | Cardiolipin (tetratetradec-7-enoyl, n-C14:1) + H2O → H+ + 1,2-ditetradec-7-enoyl-sn-glycerol 3-phosphate + Phosphatidylglycerol (ditetradec-7-enoyl, n-C14:1) | periplasm | - | - | -
PLIPA2A141pp: Phospholipase A2 (phosphatidate, n-C14:1) (periplasm) | H2O + 1,2-ditetradec-7-enoyl-sn-glycerol 3-phosphate → 1-tetradec-7-enoyl-sn-glycerol 3-phosphate + H+ + Tetradecenoate (n-C14:1) | periplasm | 3.1.1.4 | - | -
LPLIPAL1A141pp: Lysophospholipase L1 (2-acylglycerophosphotidate, n-C14:1) (periplasm) | 1-tetradec-7-enoyl-sn-glycerol 3-phosphate + H2O → Glycerol 3-phosphate + H+ + Tetradecenoate (n-C14:1) | periplasm | 3.1.1.5 | WP_081662895.1 | -
PLIPA2G141pp: Phospholipase A2 (phosphatidylglycerol, n-C14:1) (periplasm) | H2O + Phosphatidylglycerol (ditetradec-7-enoyl, n-C14:1) → 1-Acyl-sn-glycero-3-phosphoglycerol (n-C14:1) + H+ + Tetradecenoate (n-C14:1) | periplasm | - | - | -
LPLIPAL1G141pp: Lysophospholipase L1 (2-acylglycerophosphoglycerol, n-C14:1) (periplasm) | 1-Acyl-sn-glycero-3-phosphoglycerol (n-C14:1) + H2O → Glycerophosphoglycerol + H+ + Tetradecenoate (n-C14:1) | periplasm | - | WP_081662895.1 | -
CLPNS160pp: Cardiolipin synthase (periplasmic, n-C16:0) | 2 Phosphatidylglycerol (dihexadecanoyl, n-C16:0) ⇌ Cardiolipin (tetrahexadecanoyl, n-C16:0) + Glycerol | periplasm | - | WP_027361505.1 | -
CLPNH160pp: Cardiolipin hydrolase (periplasm, n-C16:0) | Cardiolipin (tetrahexadecanoyl, n-C16:0) + H2O → H+ + 1,2-dihexadecanoyl-sn-glycerol 3-phosphate + Phosphatidylglycerol (dihexadecanoyl, n-C16:0) | periplasm | - | - | -
PLIPA2A160pp: Phospholipase A2 (phosphatidate, n-C16:0) (periplasm) | H2O + 1,2-dihexadecanoyl-sn-glycerol 3-phosphate → 1-hexadecanoyl-sn-glycerol 3-phosphate + H+ + Hexadecanoate (n-C16:0) | periplasm | 3.1.1.4 | - | -
LPLIPAL1A160pp: Lysophospholipase L1 (2-acylglycerophosphotidate, n-C16:0) (periplasm) | 1-hexadecanoyl-sn-glycerol 3-phosphate + H2O → Glycerol 3-phosphate + H+ + Hexadecanoate (n-C16:0) | periplasm | 3.1.1.5 | WP_081662895.1 | -
CLPNS161pp: Cardiolipin synthase (periplasmic, n-C16:1) | 2 Phosphatidylglycerol (dihexadec-9-enoyl, n-C16:1) ⇌ Cardiolipin (tetrahexadec-9-enoyl, n-C16:1) + Glycerol | periplasm | - | WP_027361505.1 | -
CLPNH161pp: Cardiolipin hydrolase (periplasm, n-C16:1) | Cardiolipin (tetrahexadec-9-enoyl, n-C16:1) + H2O → H+ + 1,2-dihexadec-9-enoyl-sn-glycerol 3-phosphate + Phosphatidylglycerol (dihexadec-9-enoyl, n-C16:1) | periplasm | - | - | -
PAPA161pp: Phosphatidate phosphatase (periplasmic, n-C16:1) | H2O + 1,2-dihexadec-9-enoyl-sn-glycerol 3-phosphate → 1,2-Diacyl-sn-glycerol (dihexadec-9-enoyl, n-C16:1) + Phosphate | periplasm | - | - | -
PLIPA2A161pp: Phospholipase A2 (phosphatidate, n-C16:1) (periplasm) | H2O + 1,2-dihexadec-9-enoyl-sn-glycerol 3-phosphate → 1-hexadec-9-enoyl-sn-glycerol 3-phosphate + H+ + Hexadecenoate (n-C16:1) | periplasm | - | - | -
LPLIPAL1A161pp: Lysophospholipase L1 (2-acylglycerophosphotidate, n-C16:1) (periplasm) | 1-hexadec-9-enoyl-sn-glycerol 3-phosphate + H2O → Glycerol 3-phosphate + H+ + Hexadecenoate (n-C16:1) | periplasm | - | WP_081662895.1 | -
CLPNS180pp: Cardiolipin synthase (periplasmic, n-C18:0) | 2 Phosphatidylglycerol (dioctadecanoyl, n-C18:0) ⇌ Cardiolipin (tetraoctadecanoyl, n-C18:0) + Glycerol | periplasm | - | WP_027361505.1 | -
CLPNH180pp: Cardiolipin hydrolase (periplasm, n-C18:0) | Cardiolipin (tetraoctadecanoyl, n-C18:0) + H2O → H+ + 1,2-dioctadecanoyl-sn-glycerol 3-phosphate + Phosphatidylglycerol (dioctadecanoyl, n-C18:0) | periplasm | - | - | -
PLIPA2A180pp: Phospholipase A2 (phosphatidate, n-C18:0) (periplasm) | H2O + 1,2-dioctadecanoyl-sn-glycerol 3-phosphate → 1-octadecanoyl-sn-glycerol 3-phosphate + H+ + Octadecanoate (n-C18:0) | periplasm | 3.1.1.4 | - | -
LPLIPAL1A180pp: Lysophospholipase L1 (2-acylglycerophosphotidate, n-C18:0) (periplasm) | 1-octadecanoyl-sn-glycerol 3-phosphate + H2O → Glycerol 3-phosphate + H+ + Octadecanoate (n-C18:0) | periplasm | 3.1.1.5 | WP_081662895.1 | -
CLPNS181pp: Cardiolipin synthase (periplasmic, n-C18:1) | 2 Phosphatidylglycerol (dioctadec-11-enoyl, n-C18:1) ⇌ Cardiolipin (tetraoctadec-11-enoyl, n-C18:1) + Glycerol | periplasm | - | WP_027361505.1 | -
CLPNH181pp: Cardiolipin hydrolase (periplasm, n-C18:1) | Cardiolipin (tetraoctadec-11-enoyl, n-C18:1) + H2O → H+ + 1,2-dioctadec-11-enoyl-sn-glycerol 3-phosphate + Phosphatidylglycerol (dioctadec-11-enoyl, n-C18:1) | periplasm | - | - | -
PLIPA2A181pp: Phospholipase A2 (phosphatidate, n-C18:1) (periplasm) | H2O + 1,2-dioctadec-11-enoyl-sn-glycerol 3-phosphate → 1-octadec-11-enoyl-sn-glycerol 3-phosphate + H+ + Octadecenoate (n-C18:1) | periplasm | - | - | -
LPLIPAL1A181pp: Lysophospholipase L1 (2-acylglycerophosphotidate, n-C18:1) (periplasm) | 1-octadec-11-enoyl-sn-glycerol 3-phosphate + H2O → Glycerol 3-phosphate + H+ + Octadecenoate (n-C18:1) | periplasm | - | WP_081662895.1 | -
PGPP140pp: Phosphatidylglycerol phosphate phosphatase (periplasm, n-C14:0) | H2O + Phosphatidylglycerophosphate (ditetradecanoyl, n-C14:0) → Phosphatidylglycerol (ditetradecanoyl, n-C14:0) + Phosphate | periplasm | - | WP_019999598.1 | -
PGPP141pp: Phosphatidylglycerol phosphate phosphatase (periplasm, n-C14:1) | H2O + Phosphatidylglycerophosphate (ditetradec-7-enoyl, n-C14:1) → Phosphatidylglycerol (ditetradec-7-enoyl, n-C14:1) + Phosphate | periplasm | - | WP_019999598.1 | -
PGPP160pp: Phosphatidylglycerol phosphate phosphatase (periplasm, n-C16:0) | H2O + Phosphatidylglycerophosphate (dihexadecanoyl, n-C16:0) → Phosphatidylglycerol (dihexadecanoyl, n-C16:0) + Phosphate | periplasm | 3.1.3.27 | WP_019999598.1 | -
PGPP161pp: Phosphatidylglycerol phosphate phosphatase (periplasm, n-C16:1) | H2O + Phosphatidylglycerophosphate (dihexadec-9-enoyl, n-C16:1) → Phosphatidylglycerol (dihexadec-9-enoyl, n-C16:1) + Phosphate | periplasm | 3.1.3.27 | WP_019999598.1 | -
PGPP180pp: Phosphatidylglycerol phosphate phosphatase (periplasm, n-C18:0) | H2O + Phosphatidylglycerophosphate (dioctadecanoyl, n-C18:0) → Phosphatidylglycerol (dioctadecanoyl, n-C18:0) + Phosphate | periplasm | 3.1.3.27 | WP_019999598.1 | -
PGPP181pp: Phosphatidylglycerol phosphate phosphatase (periplasm, n-C18:1) | H2O + Phosphatidylglycerophosphate (dioctadec-11-enoyl, n-C18:1) → Phosphatidylglycerol (dioctadec-11-enoyl, n-C18:1) + Phosphate | periplasm | 3.1.3.27 | WP_019999598.1 | -
PLIPA2E120pp: Phospholipase A2 (phosphatidylethanolamine, n-C12:0) (periplasm) | H2O + Phosphatidylethanolamine (didodecanoyl, n-C12:0) → 1-Acyl-sn-glycero-3-phosphoethanolamine (n-C12:0) + Dodecanoate (n-C12:0) + H+ | periplasm | - | - | -
LPLIPAL1E120pp: Lysophospholipase L1 (2-acylglycerophosphoethanolamine, n-C12:0) (periplasm) | 1-Acyl-sn-glycero-3-phosphoethanolamine (n-C12:0) + H2O → Dodecanoate (n-C12:0) + Sn-Glycero-3-phosphoethanolamine + H+ | periplasm | - | WP_081662895.1 | -
GPDDA2pp: Glycerophosphodiester phosphodiesterase (Glycerophosphoethanolamine) | Sn-Glycero-3-phosphoethanolamine + H2O → Ethanolamine + Glycerol 3-phosphate + H+ | periplasm | 3.1.4.46 | WP_020000574.1 | -
PLIPA2E140pp: Phospholipase A2 (phosphatidylethanolamine, n-C14:0) (periplasm) | H2O + Phosphatidylethanolamine (ditetradecanoyl, n-C14:0) → 1-Acyl-sn-glycero-3-phosphoethanolamine (n-C14:0) + H+ + Tetradecanoate (n-C14:0) | periplasm | - | - | -
LPLIPAL1E140pp: Lysophospholipase L1 (2-acylglycerophosphoethanolamine, n-C14:0) (periplasm) | 1-Acyl-sn-glycero-3-phosphoethanolamine (n-C14:0) + H2O → Sn-Glycero-3-phosphoethanolamine + H+ + Tetradecanoate (n-C14:0) | periplasm | - | WP_081662895.1 | -
PLIPA2E141pp: Phospholipase A2 (phosphatidylethanolamine, n-C14:1) (periplasm) | H2O + Phosphatidylethanolamine (ditetradec-7-enoyl, n-C14:1) → 1-Acyl-sn-glycero-3-phosphoethanolamine (n-C14:1) + H+ + Tetradecenoate (n-C14:1) | periplasm | - | - | -
LPLIPAL1E141pp: Lysophospholipase L1 (2-acylglycerophosphoethanolamine, n-C14:1) (periplasm) | 1-Acyl-sn-glycero-3-phosphoethanolamine (n-C14:1) + H2O → Sn-Glycero-3-phosphoethanolamine + H+ + Tetradecenoate (n-C14:1) | periplasm | - | WP_081662895.1 | -
PLIPA2E160pp: Phospholipase A2 (phosphatidylethanolamine, n-C16:0) (periplasm) | H2O + Phosphatidylethanolamine (dihexadecanoyl, n-C16:0) → 1-Acyl-sn-glycero-3-phosphoethanolamine (n-C16:0) + H+ + Hexadecanoate (n-C16:0) | periplasm | - | - | -
LPLIPAL1E160pp: Lysophospholipase L1 (2-acylglycerophosphoethanolamine, n-C16:0) (periplasm) | 1-Acyl-sn-glycero-3-phosphoethanolamine (n-C16:0) + H2O → Sn-Glycero-3-phosphoethanolamine + H+ + Hexadecanoate (n-C16:0) | periplasm | - | WP_081662895.1 | -
PLIPA2E161pp: Phospholipase A2 (phosphatidylethanolamine, n-C16:1) (periplasm) | H2O + Phosphatidylethanolamine (dihexadec-9enoyl, n-C16:1) → 1-Acyl-sn-glycero-3-phosphoethanolamine (n-C16:1) + H+ + Hexadecenoate (n-C16:1) | periplasm | - | - | -
LPLIPAL1E161pp: Lysophospholipase L1 (2-acylglycerophosphoethanolamine, n-C16:1) (periplasm) | 1-Acyl-sn-glycero-3-phosphoethanolamine (n-C16:1) + H2O → Sn-Glycero-3-phosphoethanolamine + H+ + Hexadecenoate (n-C16:1) | periplasm | - | WP_081662895.1 | -
PLIPA2E180pp: Phospholipase A2 (phosphatidylethanolamine, n-C18:0) (periplasm) | H2O + Phosphatidylethanolamine (dioctadecanoyl, n-C18:0) → 1-Acyl-sn-glycero-3-phosphoethanolamine (n-C18:0) + H+ + Octadecanoate (n-C18:0) | periplasm | - | - | -
LPLIPAL1E180pp: Lysophospholipase L1 (2-acylglycerophosphoethanolamine, n-C18:0) (periplasm) | 1-Acyl-sn-glycero-3-phosphoethanolamine (n-C18:0) + H2O → Sn-Glycero-3-phosphoethanolamine + H+ + Octadecanoate (n-C18:0) | periplasm | - | WP_081662895.1 | -
PLIPA2E181pp: Phospholipase A2 (phosphatidylethanolamine, n-C18:1) (periplasm) | H2O + Phosphatidylethanolamine (dioctadec-11-enoyl, n-C18:1) → 1-Acyl-sn-glycero-3-phosphoethanolamine (n-C18:1) + H+ + Octadecenoate (n-C18:1) | periplasm | - | - | -
LPLIPAL1E181pp: Lysophospholipase L1 (2-acylglycerophosphoethanolamine, n-C18:1) (periplasm) | 1-Acyl-sn-glycero-3-phosphoethanolamine (n-C18:1) + H2O → Sn-Glycero-3-phosphoethanolamine + H+ + Octadecenoate (n-C18:1) | periplasm | - | WP_081662895.1 | -